Cofactor and Prosthetic Group Biosynthesis in Melaminivora alkalimesophila CY1
Subsystem of EMBL GEMs Melaminivora alkalimesophila CY1, a genome-scale metabolic model of Melaminivora alkalimesophila CY1. It holds 141 reactions and 118 genes.
The model file names no subsystems; reactions are grouped by the subsystem or pathway that their identifiers have in BiGG, VMH, KEGG or MetaCyc, so a group may be only a fragment of its pathway.

1. 4-amino-4-deoxychorismate synthase (ADCS), EC 2.6.1.85
   Chorismate + L-Glutamine → 4-amino-4-deoxychorismate + L-Glutamate  (cytosol)
   Genes: WP_019374907.1

2. 4-aminobenzoate synthase (ADCL), EC 4.1.3.38
   4-amino-4-deoxychorismate → 4-Aminobenzoate + H+ + Pyruvate  (cytosol)
   Genes: WP_019373944.1 or WP_019374907.1

3. 1-deoxy-D-xylulose 5-phosphate synthase (DXPS), EC 2.2.1.7
   Glyceraldehyde 3-phosphate + H+ + Pyruvate → CO2 + 1-deoxy-D-xylulose 5-phosphate  (cytosol)
   Genes: WP_019375377.1

4. 1-deoxy-D-xylulose reductoisomerase (DXPRIi), EC 1.1.1.267
   1-deoxy-D-xylulose 5-phosphate + H+ + NADPH → 2-C-methyl-D-erythritol 4-phosphate + NADP+  (cytosol)
   Genes: WP_019375324.1

5. 2-C-methyl-D-erythritol 4-phosphate cytidylyltransferase (MEPCT), EC 2.7.7.60
   2-C-methyl-D-erythritol 4-phosphate + CTP + H+ → 4-(cytidine 5'-diphospho)-2-C-methyl-D-erythritol + Diphosphate  (cytosol)
   Genes: WP_081501196.1

6. 4-(cytidine 5'-diphospho)-2-C-methyl-D-erythritol kinase (CDPMEK), EC 2.7.1.148
   4-(cytidine 5'-diphospho)-2-C-methyl-D-erythritol + ATP → 2-phospho-4-(cytidine 5'-diphospho)-2-C-methyl-D-erythritol + ADP + H+  (cytosol)
   Genes: WP_019375180.1

7. 2-C-methyl-D-erythritol 2,4-cyclodiphosphate synthase (MECDPS), EC 4.6.1.12
   2-phospho-4-(cytidine 5'-diphospho)-2-C-methyl-D-erythritol → 2-C-methyl-D-erythritol 2,4-cyclodiphosphate + CMP  (cytosol)
   Genes: WP_040436958.1

8. 2C-methyl-D-erythritol 2,4 cyclodiphosphate dehydratase (MECDPDH2)
   2-C-methyl-D-erythritol 2,4-cyclodiphosphate + NADH → 1-hydroxy-2-methyl-2-(E)-butenyl 4-diphosphate + H2O + NAD+  (cytosol)
   Genes: WP_019373078.1

9. 1-hydroxy-2-methyl-2-(E)-butenyl 4-diphosphate reductase (dmpp) (DMPPS), EC 1.17.1.2
   H+ + 1-hydroxy-2-methyl-2-(E)-butenyl 4-diphosphate + NADH → Dimethylallyl diphosphate + H2O + NAD+  (cytosol)
   Genes: WP_019373152.1 or WP_019373496.1

10. Dimethylallyltranstransferase (DMATT), EC 2.5.1.1
   Dimethylallyl diphosphate + Isopentenyl diphosphate → Geranyl diphosphate + Diphosphate  (cytosol)
   Genes: WP_019375376.1

11. Geranyltranstransferase (GRTT), EC 2.5.1.10
   Geranyl diphosphate + Isopentenyl diphosphate → Farnesyl diphosphate + Diphosphate  (cytosol)
   Genes: WP_019373003.1 or WP_019375376.1

12. Heme O synthase (HEMEOS), EC 2.5.1.-
   Farnesyl diphosphate + H2O + Protoheme → Heme O + Diphosphate  (cytosol)
   Genes: WP_051001505.1

13. Octaprenyl pyrophosphate synthase (OCTDPS), EC 2.5.1.90
   Farnesyl diphosphate + 5 Isopentenyl diphosphate → All-trans-Octaprenyl diphosphate + 5 Diphosphate  (cytosol)
   Genes: WP_081501155.1

14. 1,4-dihydroxy-2-naphthoate octaprenyltransferase (DHNAOT)
   1,4-Dihydroxy-2-naphthoate + All-trans-Octaprenyl diphosphate → 2-Demethylmenaquinone 8 + CO2 + H+ + Diphosphate  (cytosol)

15. S-adenosylmethione:2-demethylmenaquinone methyltransferase (AMMQT8_2)
   2-Demethylmenaquinone 8 + S-Adenosyl-L-methionine → S-Adenosyl-L-homocysteine + H+ + Menaquinone 8  (cytosol)
   Genes: WP_019375207.1 or WP_040435372.1

16. L-aspartate oxidase (ASPO4)
   L-Aspartate + Menaquinone 8 → H+ + Iminoaspartate + Menaquinol 8  (cytosol)
   Genes: WP_075806985.1

17. Quinolinate synthase (QULNS), EC 2.5.1.72
   Dihydroxyacetone phosphate + Iminoaspartate → 2 H2O + Phosphate + Quinolinate  (cytosol)
   Genes: WP_040436886.1

18. Nicotinate-nucleotide diphosphorylase (carboxylating) (NNDPR), EC 2.4.2.19
   2 H+ + 5-Phospho-alpha-D-ribose 1-diphosphate + Quinolinate → CO2 + Nicotinate D-ribonucleotide + Diphosphate  (cytosol)
   Genes: WP_019374905.1

19. Hydroxybenzoate octaprenyltransferase (HBZOPT), EC 2.5.1.39
   4-Hydroxybenzoate + All-trans-Octaprenyl diphosphate → 3-Octaprenyl-4-hydroxybenzoate + Diphosphate  (cytosol)
   Genes: WP_019374720.1

20. Octaprenyl-hydroxybenzoate decarboxylase (OPHBDC), EC 4.1.1.98
   3-Octaprenyl-4-hydroxybenzoate + H+ → 2-Octaprenylphenol + CO2  (cytosol)
   Genes: WP_019372953.1 or WP_040435665.1 or (WP_019372953.1 and WP_040435665.1)

21. 2-Octaprenylphenol hydroxylase (OPHHX)
   2-Octaprenylphenol + 0.5 O2 → 2-Octaprenyl-6-hydroxyphenol  (cytosol)
   Genes: WP_019375204.1

22. Undecaprenyl diphosphate synthase (UDCPDPS), EC 2.5.1, 2.5.1.31, 2.5.1.
   Farnesyl diphosphate + 8 Isopentenyl diphosphate → 8 Diphosphate + Undecaprenyl diphosphate  (cytosol)
   Genes: WP_040437180.1

23. 1-hydroxy-2-methyl-2-(E)-butenyl 4-diphosphate reductase (ipdp) (IPDPS), EC 1.17.1.2
   H+ + 1-hydroxy-2-methyl-2-(E)-butenyl 4-diphosphate + NADH → H2O + Isopentenyl diphosphate + NAD+  (cytosol)
   Genes: WP_019373152.1 or WP_019373496.1

24. Pyridoxine 5'-phosphate synthase (PDX5PS)
   1-deoxy-D-xylulose 5-phosphate + NAD+ + O-Phospho-4-hydroxy-L-threonine → CO2 + H+ + 2 H2O + NADH + Pyridoxine 5'-phosphate + Phosphate  (cytosol)

25. Pyridoxine 5'-phosphate oxidase (PDX5POi), EC 1.4.3.5
   O2 + Pyridoxine 5'-phosphate → Hydrogen peroxide + Pyridoxal 5'-phosphate  (cytosol)
   Genes: WP_019375034.1 or WP_019375332.1

26. D-alanine transaminase (ALATA_D2)
   D-Alanine + Pyridoxal 5'-phosphate → Pyridoxamine 5'-phosphate + Pyruvate  (cytosol)
   Genes: WP_019372762.1

27. Hypothetical enyme (HYPOE), EC 3.1.3.74
   H2O + Pyridoxamine 5'-phosphate → Phosphate + Pyridoxamine  (cytosol)

28. Pyridoxamine 5'-phosphate oxidase (PYAM5PO), EC 1.4.3.5
   H2O + O2 + Pyridoxamine 5'-phosphate → Hydrogen peroxide + Ammonium + Pyridoxal 5'-phosphate  (cytosol)
   Genes: WP_019375034.1 or WP_019375332.1

29. Alanine transaminase (ALATA_L2)
   L-Alanine + Pyridoxal 5'-phosphate → Pyridoxamine 5'-phosphate + Pyruvate  (cytosol)
   Genes: WP_019372762.1

30. Thiazole phosphate synthesis (THZPSN)
   ATP + L-Cysteine + 1-deoxy-D-xylulose 5-phosphate + L-Tyrosine → 4-Methyl-5-(2-phosphoethyl)-thiazole + L-Alanine + AMP + CO2 + H+ + H2O + Diphosphate + 4-Hydroxy-benzyl alcohol  (cytosol)
   Genes: WP_019374388.1 or WP_019374744.1 or WP_040436573.1

31. Thiamine-phosphate diphosphorylase (TMPPP), EC 2.5.1.3
   2-Methyl-4-amino-5-hydroxymethylpyrimidine diphosphate + 4-Methyl-5-(2-phosphoethyl)-thiazole + H+ → Diphosphate + Thiamin monophosphate  (cytosol)
   Genes: WP_019374385.1 or WP_040436576.1

32. Thiamine-phosphate kinase (TMPK), EC 2.7.4.16
   ATP + Thiamin monophosphate → ADP + Thiamine diphosphate  (cytosol)
   Genes: WP_019374744.1

33. Thiamin pyrophosphatase (TDP), EC 3.6.1.15
   H2O + Thiamine diphosphate → H+ + Phosphate + Thiamin monophosphate  (cytosol)
   Genes: WP_019374159.1

34. Acidphosphatase (THMDP), EC 3.1.3.2
   2 H2O + Thiamine diphosphate → H+ + 2 Phosphate + Thiamin  (cytosol)

35. Dihydrofolate synthase (DHFS), EC 6.3.2.17
   ATP + Dihydropteroate + L-Glutamate → ADP + 7,8-Dihydrofolate + H+ + Phosphate  (cytosol)
   Genes: WP_019373021.1

36. Dihydrofolate reductase (DHFR), EC 1.5.1.3
   7,8-Dihydrofolate + H+ + NADPH ⇌ NADP+ + 5,6,7,8-Tetrahydrofolate  (cytosol)
   Genes: WP_019373012.1

37. Gamma-glutamylcysteine synthetase (GLUCYS), EC 6.3.2.2
   ATP + L-Cysteine + L-Glutamate → ADP + Gamma-L-Glutamyl-L-cysteine + H+ + Phosphate  (cytosol)
   Genes: WP_019373034.1

38. Glutathione synthetase (GTHS), EC 6.3.2.3
   ATP + Gamma-L-Glutamyl-L-cysteine + Glycine → ADP + Reduced glutathione + H+ + Phosphate  (cytosol)
   Genes: WP_019372809.1

39. Formaldehyde glutathione ligase (spontaneous) (FALGTHLs), EC 4.4.1.22
   Formaldehyde + Reduced glutathione ⇌ Hydroxymethylglutathione  (cytosol)
   Genes: none (spontaneous)

40. Formaldehyde dehydrogenase (FALDH2), EC 1.1.1, 1.1.1.284
   Hydroxymethylglutathione + NAD+ ⇌ S-Formylglutathione + H+ + NADH  (cytosol)
   Genes: WP_019374266.1

41. S-Formylglutathione hydralase (SFGTHi), EC 3.1.2.12
   S-Formylglutathione + H2O → Formate + Reduced glutathione + H+  (cytosol)
   Genes: WP_019374265.1

42. Glutathione oxidoreductase (GTHOr), EC 1.8.1.7
   Oxidized glutathione + H+ + NADPH ⇌ 2 Reduced glutathione + NADP+  (cytosol)

43. Glutamyl-tRNA synthetase (GLUTRS), EC 6.1.1.24
   ATP + L-Glutamate + TRNA (Glu) → AMP + L-Glutamyl-tRNA(Glu) + Diphosphate  (cytosol)
   Genes: WP_019372991.1 or WP_019373921.1

44. Glutamyl-tRNA reductase (GLUTRR), EC 1.2.1.70
   L-Glutamyl-tRNA(Glu) + H+ + NADPH → L-Glutamate 1-semialdehyde + NADP+ + TRNA (Glu)  (cytosol)
   Genes: WP_019374120.1

45. Glutamate-1-semialdehyde aminotransferase (G1SAT), EC 5.4.3.8
   L-Glutamate 1-semialdehyde ⇌ 5-Amino-4-oxopentanoate  (cytosol)
   Genes: WP_019373126.1

46. Porphobilinogen synthase (PPBNGS), EC 4.2.1.24
   2 5-Amino-4-oxopentanoate → H+ + 2 H2O + Porphobilinogen  (cytosol)
   Genes: WP_019372748.1

47. Hydroxymethylbilane synthase (HMBS), EC 4.3.1.8
   H2O + 4 Porphobilinogen → Hydroxymethylbilane + 4 Ammonium  (cytosol)
   Genes: WP_019375436.1

48. Uroporphyrinogen-III synthase (UPP3S), EC 4.2.1.75
   Hydroxymethylbilane → H2O + Uroporphyrinogen III  (cytosol)

49. Uroporphyrinogen methyltransferase (UPP3MT), EC 2.1.1.107
   2 S-Adenosyl-L-methionine + Uroporphyrinogen III → 2 S-Adenosyl-L-homocysteine + Dihydrosirohydrochlorin + H+  (cytosol)
   Genes: WP_019375434.1 or WP_081501113.1

50. Sirohydrochlorin dehydrogenase (NAD) (SHCHD2), EC 1.3.1.76
   Dihydrosirohydrochlorin + NAD+ → H+ + NADH + Sirohydrochlorin  (cytosol)
   Genes: WP_081501113.1

51. Sirohydrochlorin ferrochelatase (SHCHF), EC 4.99.1.4
   Fe2+ + Sirohydrochlorin → 3 H+ + Siroheme  (cytosol)
   Genes: WP_081501113.1

52. Uroporphyrinogen decarboxylase (uroporphyrinogen III) (UPPDC1), EC 4.1.1.37
   4 H+ + Uroporphyrinogen III → 4 CO2 + Coproporphyrinogen III  (cytosol)
   Genes: WP_040435624.1

53. Coproporphyrinogen oxidase (O2 required) (CPPPGO), EC 1.3.3.3
   Coproporphyrinogen III + 2 H+ + O2 → 2 CO2 + 2 H2O + Protoporphyrinogen IX  (cytosol)
   Genes: WP_019374107.1

54. Protoporphyrinogen oxidase (aerobic) (PPPGO), EC 1.3.3.4
   1.5 O2 + Protoporphyrinogen IX → 3 H2O + Protoporphyrin  (cytosol)
   Genes: WP_075807036.1 or WP_081501061.1

55. Ferrochelatase (FCLT), EC 4.99.1.1
   Fe2+ + Protoporphyrin → 2 H+ + Protoheme  (cytosol)
   Genes: WP_019373191.1

56. Oxygen Independent coproporphyrinogen-III oxidase (CPPPGO2), EC 1.3.99.22
   2 S-Adenosyl-L-methionine + Coproporphyrinogen III → 2 CO2 + 2 5'-Deoxyadenosine + 2 L-Methionine + Protoporphyrinogen IX  (cytosol)
   Genes: WP_040436421.1

57. 5'-deoxyadenosine nuclosidase (5DOAN)
   5'-Deoxyadenosine + H2O → 5'-deoxyribose + Adenine  (cytosol)
   Genes: WP_019373464.1

58. O-Phospho-4-hydroxy-L-threonine:2-oxoglutarate aminotransferase (OHPBAT), EC 2.6.1.52
   L-Glutamate + 2-Oxo-3-hydroxy-4-phosphobutanoate ⇌ 2-Oxoglutarate + O-Phospho-4-hydroxy-L-threonine  (cytosol)
   Genes: WP_019373157.1

59. S-adenosylmethione:2-demthylmenaquinole methyltransferase (menaquinone 8) (AMMQLT8), EC 2.1.1.163
   2-Demethylmenaquinol 8 + S-Adenosyl-L-methionine → S-Adenosyl-L-homocysteine + H+ + Menaquinol 8  (cytosol)
   Genes: WP_019375207.1

60. 4-amino-2-methyl-5-phosphomethylpyrimidine synthetase (AMPMS)
   5-amino-1-(5-phospho-D-ribosyl)imidazole + H2O → 4-Amino-2-methyl-5-phosphomethylpyrimidine + 2 Formate + 4 H+  (cytosol)
   Genes: WP_019374592.1

61. Phosphomethylpyrimidine kinase (PMPK), EC 2.7.4.7
   4-Amino-2-methyl-5-phosphomethylpyrimidine + ATP → 2-Methyl-4-amino-5-hydroxymethylpyrimidine diphosphate + ADP  (cytosol)
   Genes: WP_019374385.1 or WP_081501086.1

62. 2-Methyl-4-amino-5-hydroxymethylpyrimidine diphosphatase (2MAHMP)
   2-Methyl-4-amino-5-hydroxymethylpyrimidine diphosphate + H2O → 4-Amino-2-methyl-5-phosphomethylpyrimidine + H+ + Phosphate  (cytosol)
   Genes: WP_019374159.1

63. 4-amino-2-methyl-5-phosphomethylpyrimidine synthetase (AMPMS2)
   5-amino-1-(5-phospho-D-ribosyl)imidazole + H2O + NAD+ → 4-Amino-2-methyl-5-phosphomethylpyrimidine + 2 Formate + 3 H+ + NADH  (cytosol)
   Genes: WP_019374592.1

64. Aspartate 1-decarboxylase (ASP1DC), EC 4.1.1.15
   L-Aspartate + H+ → Beta-Alanine + CO2  (cytosol)
   Genes: WP_019374915.1

65. Pantothenate synthase (PANTS), EC 6.3.2.1
   Beta-Alanine + ATP + (R)-Pantoate → AMP + H+ + (R)-Pantothenate + Diphosphate  (cytosol)
   Genes: WP_019373503.1 or WP_040436883.1

66. Pantothenate kinase (PNTK), EC 2.7.1.33
   ATP + (R)-Pantothenate → D-4'-Phosphopantothenate + ADP + H+  (cytosol)
   Genes: WP_019373254.1

67. Phosphopantothenate-cysteine ligase (PPNCL2), EC 6.3.2.5
   D-4'-Phosphopantothenate + CTP + L-Cysteine → N-((R)-4-Phosphopantothenoyl)-L-cysteine + CMP + H+ + Diphosphate  (cytosol)
   Genes: WP_019372982.1

68. Phosphopantothenoylcysteine decarboxylase (PPCDC), EC 4.1.1.36
   N-((R)-4-Phosphopantothenoyl)-L-cysteine + H+ → CO2 + Pantetheine 4'-phosphate  (cytosol)
   Genes: WP_019372982.1

69. Pantetheine-phosphate adenylyltransferase (PTPATi), EC 2.7.7.3
   ATP + H+ + Pantetheine 4'-phosphate → Dephospho-CoA + Diphosphate  (cytosol)
   Genes: WP_019374886.1

70. Dephospho-CoA kinase (DPCOAK), EC 2.7.1.24
   ATP + Dephospho-CoA → ADP + CoA + H+  (cytosol)
   Genes: WP_040436448.1

71. L-aspartate oxidase (ASPO3)
   L-Aspartate + Ubiquinone-8 → H+ + Iminoaspartate + Ubiquinol-8  (cytosol)
   Genes: WP_075806985.1

72. L-aspartate oxidase (ASPO5), EC 1.5.99
   L-Aspartate + Fumarate → H+ + Iminoaspartate + Succinate  (cytosol)
   Genes: WP_075806985.1

73. L-aspartate oxidase (ASPO6), EC 1.4.3.16
   L-Aspartate + O2 → H+ + Hydrogen peroxide + Iminoaspartate  (cytosol)
   Genes: WP_075806985.1

74. Biotin synthase (ala-L producing) (BTS2)
   L-Cysteine + Dethiobiotin → L-Alanine + Biotin + 2 H+  (cytosol)
   Genes: WP_040436985.1

75. Biotin synthase (BTS3r), EC 2.8.1.6
   Dethiobiotin + 2 Sulfur ⇌ Biotin + Hydrogen sulfide  (cytosol)

76. Biotin synthase (BTS4), EC 2.8.1.6
   S-Adenosyl-L-methionine + Dethiobiotin + Sulfur → Biotin + 5'-Deoxyadenosine + H+ + L-Methionine  (cytosol)
   Genes: WP_040436985.1

77. Cobinamide adenyltransferase (CBIAT), EC 2.5.1.17
   ATP + Cobinamide + H+ ⇌ Adenosyl cobinamide + Inorganic triphosphate  (cytosol)
   Genes: WP_019374990.1

78. Cob(I)alamin adenosyltransferase (CBLAT), EC 2.5.1.17
   ATP + Cob(I)alamin + H+ ⇌ Adenosylcobalamin + Inorganic triphosphate  (cytosol)
   Genes: WP_019374990.1

79. Cobinamide adenyltransferase (CBIAT_DELETE)
   ATP + Cobinamide + H2O → Adenosyl cobinamide + Phosphate + Diphosphate  (cytosol)
   Genes: WP_019374990.1

80. Cob(I)alamin adenosyltransferase (CBLAT_DELETE), EC 2.5.1.17
   ATP + Cob(I)alamin + H2O → Adenosylcobalamin + Phosphate + Diphosphate  (cytosol)
   Genes: WP_019374990.1

81. Cyclic pyranopterin monophosphate synthase (CPMPS), EC 4.1.99.18
   GTP + H2O → Cyclic pyranopterin monophosphate + Diphosphate  (cytosol)
   Genes: WP_019375132.1 and WP_040437162.1

82. Molybdopterin synthase (MPTS)
   Cyclic pyranopterin monophosphate + Cu2+ + 2 MoaD Protein with thiocarboxylate → 5 H+ + 2 MoaD Protein with carboxylate + Molybdopterin  (cytosol)
   Genes: WP_019374449.1 and WP_019374453.1

83. Molybdopterin synthase sulfurylase (MPTSS)
   ATP + H+ + MoaD Protein with carboxylate → MoaD Protein with bound AMP + Diphosphate  (cytosol)
   Genes: WP_019373955.1

84. MoaD sulfuration (nadh, assumed) (MOADSUx)
   IscS with bound sulfur + MoaD Protein with bound AMP + NADH → AMP + IscS sulfur acceptor protein + MoaD Protein with thiocarboxylate + NAD+  (cytosol)
   Genes: WP_019373208.1 and WP_019374453.1

85. ISC Cysteine desulfuration (ICYSDS)
   L-Cysteine + IscS sulfur acceptor protein → L-Alanine + IscS with bound sulfur  (cytosol)
   Genes: WP_019373208.1

86. ISC [2Fe-2S] regeneration (I2FE2SR)
   [2Fe-1S] desulfurated iron-sulfur cluster + IscS with bound sulfur + IscU scaffold protein → 4 H+ + IscS sulfur acceptor protein + IscU with bound [2Fe-2S] cluster  (cytosol)
   Genes: WP_019373208.1 and WP_019373209.1

87. ISC [2Fe-2S] Synthesis II (I2FE2SS2)
   FADH2 + 2 Fe2+ + 2 IscS with bound sulfur + IscU with bound [2Fe-2S] cluster → FAD + 6 H+ + 2 IscS sulfur acceptor protein + IscU with two bound [2Fe-2S] clusters  (cytosol)
   Genes: WP_019373208.1 and WP_019373209.1 and WP_019374012.1

88. ISC [4Fe-4S] Reduction (I4FE4SR)
   FADH2 + 2 H+ + IscU with two bound [2Fe-2S] clusters → FAD + IscU with bound [4Fe-4S] cluster  (cytosol)
   Genes: WP_019373209.1

89. ISC [4Fe-4S] Transfer (I4FE4ST)
   4 H+ + IscU with bound [4Fe-4S] cluster → [4Fe-4S] iron-sulfur cluster + IscU scaffold protein  (cytosol)
   Genes: WP_019373209.1 and WP_081501089.1

90. Iron-sulfur cluster damage (peroxide, spontaneous) (FESD1s)
   2 [4Fe-4S] iron-sulfur cluster + 2 H+ + Hydrogen peroxide → 2 [3Fe-4S] damaged iron-sulfur cluster + 2 Fe3+ + 2 H2O  (cytosol)
   Genes: none (spontaneous)

91. Iron-sulfur cluster repair (FESR)
   [3Fe-4S] damaged iron-sulfur cluster + Fe2+ → [4Fe-4S] iron-sulfur cluster  (cytosol)
   Genes: WP_019375002.1

92. Lipoate synthase (LIPOS)
   [4Fe-4S] iron-sulfur cluster + 2 S-Adenosyl-L-methionine + H+ + NAD+ + Octanoate (protein bound) → [2Fe-2S] iron-sulfur cluster + 2 5'-Deoxyadenosine + 2 Fe2+ + Lipoate (protein bound) + 2 L-Methionine + NADH  (cytosol)
   Genes: WP_019373902.1

93. Biotin synthase (BTS5)
   [2Fe-2S] iron-sulfur cluster + S-Adenosyl-L-methionine + Dethiobiotin → [2Fe-1S] desulfurated iron-sulfur cluster + Biotin + 5'-Deoxyadenosine + H+ + L-Methionine  (cytosol)
   Genes: WP_040436985.1

94. Fe(III) reduction (FE3Ri)
   FADH2 + 2 Fe3+ → FAD + 2 Fe2+ + 2 H+  (cytosol)
   Genes: WP_019374418.1

95. ISC [2Fe-2S] Transfer (I2FE2ST)
   4 H+ + IscU with bound [2Fe-2S] cluster → [2Fe-2S] iron-sulfur cluster + IscU scaffold protein  (cytosol)
   Genes: WP_019373209.1 and WP_081501089.1

96. Molybdopterin adenylyltransferase (MPTAT), EC 2.7.7.75
   ATP + H+ + Molybdopterin → Adenylated molybdopterin + Diphosphate  (cytosol)
   Genes: WP_019374393.1

97. Bis-molybdenum cofactor synthase (BMOCOS)
   Molybdenum cofactor + Adenylated molybdopterin → AMP + Bis-molybdenum cofactor + Cu2+  (cytosol)
   Genes: WP_019374454.1

98. Bis-molybdopterin guanine dinucleotide synthase (single GDP) (BMOGDS1)
   Bis-molybdenum cofactor + GTP + H+ → Bis-molybdopterin mono-guanine dinucleotide + Diphosphate  (cytosol)
   Genes: WP_040436156.1

99. Bis-molybdopterin guanine dinucleotide synthase (BMOGDS2)
   Bis-molybdopterin mono-guanine dinucleotide + GTP + H+ → Bis-molybdopterin guanine dinucleotide + Diphosphate  (cytosol)
   Genes: WP_040436156.1

100. Molybdenum cofactor synthase (MOCOS)
   2 H+ + Molybdate + Adenylated molybdopterin → AMP + Cu2+ + H2O + Molybdenum cofactor  (cytosol)
   Genes: WP_019374454.1

101. 3,4-Dihydroxy-2-butanone-4-phosphate synthase (DB4PS), EC 4.1.99.12
   D-Ribulose 5-phosphate → 3,4-dihydroxy-2-butanone 4-phosphate + Formate + H+  (cytosol)
   Genes: WP_040435724.1 or WP_051001507.1

102. Riboflavin synthase (RBFSa), EC 2.5.1.78
   4-(1-D-Ribitylamino)-5-aminouracil + 3,4-dihydroxy-2-butanone 4-phosphate → 6,7-Dimethyl-8-(1-D-ribityl)lumazine + 2 H2O + Phosphate  (cytosol)
   Genes: WP_019374160.1 or WP_081501078.1

103. Riboflavin synthase (RBFSb), EC 2.5.1.9
   2 6,7-Dimethyl-8-(1-D-ribityl)lumazine → 4-(1-D-Ribitylamino)-5-aminouracil + Riboflavin  (cytosol)
   Genes: WP_081501078.1

104. Flavin reductase (FLVR), EC 1.5.1.41
   H+ + NADPH + Riboflavin → NADP+ + Reduced riboflavin  (cytosol)
   Genes: WP_019374418.1

105. Flavin reductase (NAD) (FLVRx), EC 1.5.1.41
   H+ + NADH + Riboflavin → NAD+ + Reduced riboflavin  (cytosol)
   Genes: WP_019374418.1

106. Riboflavin kinase (RBFK), EC 2.7.1.26
   ATP + Riboflavin → ADP + FMN + H+  (cytosol)
   Genes: WP_019373319.1 or WP_040436665.1

107. FMN adenylyltransferase (FMNAT), EC 2.7.7.2
   ATP + FMN + H+ → FAD + Diphosphate  (cytosol)
   Genes: WP_019373319.1

108. FMN reductase (FMNRx), EC 1.5.1.42
   FMN + H+ + NADH → Reduced FMN + NAD+  (cytosol)
   Genes: WP_019374006.1 or WP_019374418.1

109. FMN reductase (FMNRx2), EC 1.5.1.39
   FMN + H+ + NADPH → Reduced FMN + NADP+  (cytosol)
   Genes: WP_019374418.1

110. 1,4-dihydroxy-2-napthoyl-CoA synthase (DHNCOAS)
   H+ + O-Succinylbenzoyl-CoA → 1,4-dihydroxy-2-napthoyl-CoA + H2O  (cytosol)

111. 1,4-dihydroxy-2-napthoyl-CoA thioesterase (DHNCOAT)
   1,4-dihydroxy-2-napthoyl-CoA + H2O → CoA + 1,4-Dihydroxy-2-naphthoate + H+  (cytosol)
   Genes: WP_019373042.1

112. Erythrose 4-phosphate dehydrogenase (E4PD), EC 1.2.1.72
   D-Erythrose 4-phosphate + H2O + NAD+ ⇌ 4-Phospho-D-erythronate + 2 H+ + NADH  (cytosol)
   Genes: WP_019374291.1

113. Erythronate 4-phosphate (4per) dehydrogenase (PERD), EC 1.1.1.290
   4-Phospho-D-erythronate + NAD+ ⇌ H+ + NADH + 2-Oxo-3-hydroxy-4-phosphobutanoate  (cytosol)
   Genes: WP_040436712.1

114. FAD reductase (FADRx), EC 1.5.1.45
   FAD + H+ + NADH → FADH2 + NAD+  (cytosol)
   Genes: WP_019374418.1

115. GDP diphosphokinase (GDPDPK), EC 2.7.6.5
   ATP + GDP → AMP + H+ + Guanosine 3',5'-bis(diphosphate)  (cytosol)
   Genes: WP_019375018.1 or WP_040436001.1

116. Guanosine-3',5'-bis(diphosphate) 3'-diphosphatase (PPGPPDP), EC 3.1.7.2
   H2O + Guanosine 3',5'-bis(diphosphate) → GDP + Diphosphate  (cytosol)
   Genes: WP_040436001.1

117. Glutathione hydralase (periplasmic) (GTHRDHpp), EC 3.4.19, 3.4.19.13
   Reduced glutathione + H2O → Cys-Gly + L-Glutamate  (periplasm)
   Genes: WP_019372724.1

118. GTP cyclohydrolase I (GTPCI), EC 3.5.4.16
   GTP + H2O → 2-Amino-4-hydroxy-6-(erythro-1,2,3-trihydroxypropyl)dihydropteridine triphosphate + Formate + H+  (cytosol)
   Genes: WP_040437110.1

119. Dihydroneopterin triphosphate pyrophosphatase (DNTPPA), EC 3.6.1.67
   2-Amino-4-hydroxy-6-(erythro-1,2,3-trihydroxypropyl)dihydropteridine triphosphate + H2O → Dihydroneopterin monophosphate + H+ + Diphosphate  (cytosol)
   Genes: WP_019374131.1 or WP_019375199.1 or WP_040436194.1 or WP_040436449.1 or WP_051001451.1 or WP_081501132.1

120. Dihydroneopterin monophosphate dephosphorylase (DNMPPA), EC 3.6.1.-
   Dihydroneopterin monophosphate + H2O → Dihydroneopterin + Phosphate  (cytosol)
   Genes: WP_019374089.1 or WP_019374131.1 or WP_040436194.1 or WP_051001451.1 or WP_081501132.1

121. GTP cyclohydrolase II (25drapp) (GTPCII2), EC 3.5.4.25
   GTP + 3 H2O → 2,5-Diamino-6-(ribosylamino)-4-(3H)-pyrimidinone 5'-phosphate + Formate + 2 H+ + Diphosphate  (cytosol)
   Genes: WP_040435724.1

122. Diaminohydroxyphosphoribosylaminopryrimidine deaminase (25drapp) (DHPPDA2), EC 3.5.4.26
   2,5-Diamino-6-(ribosylamino)-4-(3H)-pyrimidinone 5'-phosphate + H+ + H2O → 5-Amino-6-(5'-phosphoribosylamino)uracil + Ammonium  (cytosol)
   Genes: WP_040436609.1

123. 5-amino-6-(5-phosphoribosylamino)uracil reductase (APRAUR), EC 1.1.1.193
   5-Amino-6-(5'-phosphoribosylamino)uracil + H+ + NADPH → 5-Amino-6-(5'-phosphoribitylamino)uracil + NADP+  (cytosol)
   Genes: WP_040436609.1

124. Pyrimidine phosphatase (PMDPHT), EC 3.1.3.-
   5-Amino-6-(5'-phosphoribitylamino)uracil + H2O → 4-(1-D-Ribitylamino)-5-aminouracil + Phosphate  (cytosol)
   Genes: WP_019374531.1

125. GTP diphosphokinase (GTPDPK), EC 2.7.6.5
   ATP + GTP → AMP + Guanosine 3'-diphosphate 5'-triphosphate + H+  (cytosol)
   Genes: WP_019375018.1

126. Guanosine 3'-diphosphate 5'-triphosphate 3'-diphosphatase (GDPTPDP), EC 3.1.7.2
   Guanosine 3'-diphosphate 5'-triphosphate + H2O → GTP + Diphosphate  (cytosol)
   Genes: WP_040436001.1

127. Guanosine-5'-triphosphate,3'-diphosphate diphosphatase (GTPDPDP), EC 3.6.1.40
   Guanosine 3'-diphosphate 5'-triphosphate + H2O → H+ + Phosphate + Guanosine 3',5'-bis(diphosphate)  (cytosol)
   Genes: WP_019373657.1

128. Hydroxyethylthiazole kinase (HETZK), EC 2.7.1.50
   4-Methyl-5-(2-hydroxyethyl)-thiazole + ATP → 4-Methyl-5-(2-phosphoethyl)-thiazole + ADP + H+  (cytosol)

129. Hydroxymethylpyrimidine kinase (ATP) (HMPK1), EC 2.7.1.49
   4-Amino-5-hydroxymethyl-2-methylpyrimidine + ATP → 4-Amino-2-methyl-5-phosphomethylpyrimidine + ADP + H+  (cytosol)
   Genes: WP_019374385.1 or WP_081501086.1

130. Lipoyl(octanoyl) transferase (LIPOCT)
   H+ + Octanoyl-ACP (n-C8:0ACP) → Acyl carrier protein + Octanoate (protein bound)  (cytosol)
   Genes: WP_040436318.1

131. 3-methyl-2-oxobutanoate hydroxymethyltransferase (MOHMT), EC 2.1.2.11
   3-Methyl-2-oxobutanoate + H2O + 5,10-Methylenetetrahydrofolate → 2-Dehydropantoate + 5,6,7,8-Tetrahydrofolate  (cytosol)
   Genes: WP_019374904.1

132. 2-dehydropantoate 2-reductase (DPR), EC 1.1.1.169
   2-Dehydropantoate + H+ + NADPH → NADP+ + (R)-Pantoate  (cytosol)
   Genes: WP_019373386.1

133. NAD diphosphatase (NADDP), EC 3.6.1.9
   H2O + NAD+ → AMP + 2 H+ + NMN  (cytosol)
   Genes: WP_019374410.1 or WP_019374977.1

134. Nicotinamide-nucleotide adenylyltransferase (NMNAT), EC 2.7.7.18
   ATP + H+ + NMN → NAD+ + Diphosphate  (cytosol)
   Genes: WP_019373698.1

135. NAD kinase (NADK), EC 2.7.1.23
   ATP + NAD+ → ADP + H+ + NADP+  (cytosol)
   Genes: WP_019375170.1

136. NAD synthase (nh3) (NADS1), EC 6.3.1.5
   ATP + Deamino-NAD+ + Ammonium → AMP + H+ + NAD+ + Diphosphate  (cytosol)
   Genes: WP_019374158.1 or WP_019375287.1

137. Nmn hydrolysis (NMNR), EC 3.1.3.5
   H2O + NMN → Phosphate + N Ribosylnicotinamide C11H15N2O5  (extracellular space)
   Genes: WP_040436888.1

138. Nicotinamidase (NNAM), EC 3.5.1.19
   H2O + Nicotinamide → Nicotinate + Ammonium  (cytosol)
   Genes: WP_040436228.1

139. Nicotinic acid mononucleotide pyrophosphorylase (NAMNPP), EC 6.3.4.21
   ATP + H2O + Nicotinate + 5-Phospho-alpha-D-ribose 1-diphosphate → ADP + Nicotinate D-ribonucleotide + Phosphate + Diphosphate  (cytosol)
   Genes: WP_019373677.1 or WP_019373699.1

140. Pyridoxal kinase (PYDXK), EC 2.7.1.35
   ATP + Pyridoxal → ADP + H+ + Pyridoxal 5'-phosphate  (cytosol)

141. Ribosylnicotinamide kinase (RNMK), EC 2.7.1.22
   ATP + N Ribosylnicotinamide C11H15N2O5 → ADP + H+ + NMN  (cytosol)

Genes: WP_019374159.1, WP_019373464.1, WP_019373944.1, WP_019374907.1, WP_019372762.1, WP_019375207.1, WP_040435372.1, WP_019374592.1, WP_040436609.1, WP_019374915.1, WP_075806985.1, WP_019374454.1, WP_040436156.1, WP_040436985.1, WP_019374990.1, WP_019375180.1, WP_019375132.1, WP_040437162.1, WP_019374107.1, WP_040436421.1, WP_040435724.1, WP_051001507.1, WP_019373012.1, WP_019373021.1, WP_019373042.1, WP_019375376.1, WP_019373152.1, WP_019373496.1, WP_019374089.1, WP_019374131.1, WP_040436194.1, WP_051001451.1, WP_081501132.1, WP_019375199.1, WP_040436449.1, WP_040436448.1, WP_019373386.1, WP_019375324.1, WP_019375377.1, WP_019374291.1, WP_019374418.1, WP_019374266.1, WP_019373191.1, WP_019375002.1, WP_019373319.1, WP_019374006.1, WP_019373126.1, WP_019375018.1, WP_040436001.1, WP_019373034.1, WP_019374120.1, WP_019372991.1, WP_019373921.1, WP_019373003.1, WP_019372724.1, WP_019372809.1, WP_040437110.1, WP_019373657.1, WP_019374720.1, WP_051001505.1, WP_019375436.1, WP_019374385.1, WP_081501086.1, WP_019373208.1, WP_019373209.1, WP_019374012.1, WP_081501089.1, WP_040436318.1, WP_019373902.1, WP_019373078.1, WP_040436958.1, WP_081501196.1, WP_019374453.1, WP_019374904.1, WP_019374393.1, WP_019374449.1, WP_019373955.1, WP_019374410.1, WP_019374977.1, WP_019375170.1, WP_019374158.1, WP_019375287.1, WP_019373677.1, WP_019373699.1, WP_019373698.1, WP_040436888.1, WP_040436228.1, WP_019374905.1, WP_081501155.1, WP_019373157.1, WP_019372953.1, WP_040435665.1, WP_019375204.1, WP_019373503.1, WP_040436883.1, WP_019375034.1, WP_019375332.1, WP_040436712.1, WP_019374531.1, WP_019373254.1, WP_019372748.1, WP_019372982.1, WP_075807036.1, WP_081501061.1, WP_019374886.1, WP_040436886.1, WP_040436665.1, WP_019374160.1, WP_081501078.1, WP_019374265.1, WP_081501113.1, WP_019374388.1, WP_019374744.1, WP_040436573.1, WP_040436576.1, WP_040437180.1, WP_019375434.1, WP_040435624.1